# Arginine and proline metabolism - Weissella jogaejeotgali
KEGG pathway wjo00330
Organism: Weissella jogaejeotgali (Prokaryotes > Bacteria > Bacilli > Weissella)
Genes are placed on KEGG's reference pathway by orthology. The organism may not use every step.
Only part of this genome's gene assignments is listed here.
Class: Metabolism > Amino acid metabolism

Proline biosynthesis, glutamate => proline (module M00015, complete in this genome):
1. L-Glutamate => L-Glutamyl 5-phosphate. ATP + L-Glutamate <=> ADP + L-Glutamyl 5-phosphate (R00239, EC 2.7.2.11). Catalysed by glutamate 5-kinase: FOL01_1909.
2. L-Glutamyl 5-phosphate => L-Glutamate 5-semialdehyde. L-Glutamate 5-semialdehyde + Orthophosphate + NADP+ <=> L-Glutamyl 5-phosphate + NADPH + H+ (R03313, EC 1.2.1.41). Catalysed by glutamate-5-semialdehyde dehydrogenase: FOL01_1908.
3. L-Glutamate 5-semialdehyde <=> (S)-1-Pyrroline-5-carboxylate. L-Glutamate 5-semialdehyde <=> (S)-1-Pyrroline-5-carboxylate + H2O (R03314). Non-enzymatic.
4. (S)-1-Pyrroline-5-carboxylate <=> L-Proline. L-Proline + NADP+ <=> (S)-1-Pyrroline-5-carboxylate + NADPH + H+ (R01251, EC 1.5.1.2). Catalysed by pyrroline-5-carboxylate reductase: FOL01_0365.

Further reactions:
  (S)-1-Pyrroline-5-carboxylate <=> L-Proline. L-Proline + NAD+ <=> (S)-1-Pyrroline-5-carboxylate + NADH + H+ (R01248, EC 1.5.1.2). Catalysed by pyrroline-5-carboxylate reductase: FOL01_0365.
  4-Guanidinobutanamide => 4-Guanidinobutanoate. 4-Guanidinobutanamide + H2O <=> 4-Guanidinobutanoate + Ammonia (R03180, EC 3.5.1.4). Catalysed by amidase: FOL01_0102.
  Creatinine => N-Methylhydantoin. Creatinine + H2O <=> N-Methylhydantoin + Ammonia (R02922, EC 3.5.4.21). Catalysed by cytosine/creatinine deaminase: FOL01_0480.
  L-1-Pyrroline-3-hydroxy-5-carboxylate => Hydroxyproline. Hydroxyproline + NAD+ <=> L-1-Pyrroline-3-hydroxy-5-carboxylate + NADH + H+ (R03291, EC 1.5.1.2). Catalysed by pyrroline-5-carboxylate reductase: FOL01_0365.
  L-1-Pyrroline-3-hydroxy-5-carboxylate => Hydroxyproline. Hydroxyproline + NADP+ <=> L-1-Pyrroline-3-hydroxy-5-carboxylate + NADPH + H+ (R03293, EC 1.5.1.2). Catalysed by pyrroline-5-carboxylate reductase: FOL01_0365.

Modules complete in this genome:
  Proline biosynthesis, glutamate => proline (M00015)
